Organism: Durio zibethinus
Source: MapMan bin assignment (PLAZA 5.0)

Genes assigned to this bin (1):
- Duzib138G1616

MapMan bin: Solute transport > carrier-mediated transport > CDF superfamily > CaCA family > magnesium cation:proton antiporter (MHX)
Identifier: 24.2.9.1.3
Parent bin: Solute transport > carrier-mediated transport > CDF superfamily > CaCA family
